Protein modification > dephosphorylation > tyrosine protein phosphatase (PTP) superfamily
Arabidopsis thaliana, MapMan bin assignment (Mercator4 X4, Ensembl Plants 39)

Identifier: 18.10.2
Parent bin: Protein modification > dephosphorylation
Child terms with annotated genes: Protein modification > dephosphorylation > tyrosine protein phosphatase (PTP) superfamily > classical PTP phosphatase (1); Protein modification > dephosphorylation > tyrosine protein phosphatase (PTP) superfamily > dual-specificity phosphatase families (9); Protein modification > dephosphorylation > tyrosine protein phosphatase (PTP) superfamily > LMW PTP phosphatase (1); Protein modification > dephosphorylation > tyrosine protein phosphatase (PTP) superfamily > SSU72 PTP phosphatase (1)

Protein modification > dephosphorylation > tyrosine protein phosphatase (PTP) superfamily > classical PTP phosphatase (1):
- PTP1 (protein tyrosine phosphatase 1)

Protein modification > dephosphorylation > tyrosine protein phosphatase (PTP) superfamily > dual-specificity phosphatase families (9):
- AT2G35680 (Phosphotyrosine protein phosphatases superfamily protein)
- AT5G56610 (Phosphotyrosine protein phosphatases superfamily protein)
- DSPTP1 (dual specificity protein phosphatase 1)
- IBR5 (indole-3-butyric acid response 5)
- LSF1 (uncharacterized protein)
- MKP2 (MAPK phosphatase 2)
- MTM2 (Myotubularin-like phosphatases II superfamily)
- PEN2
- PHS1

Protein modification > dephosphorylation > tyrosine protein phosphatase (PTP) superfamily > LMW PTP phosphatase (1):
AT3G44620

Protein modification > dephosphorylation > tyrosine protein phosphatase (PTP) superfamily > SSU72 PTP phosphatase (1):
- AT1G73820 (Ssu72-like family protein)
